Glycine, serine and threonine metabolism in Mycosphaerella graminicola (strain CBS 115943 / IPO323)
Subsystem of Path2Models BMID000000142190, a genome-scale metabolic model of Mycosphaerella graminicola (strain CBS 115943 / IPO323). It holds 30 reactions and 31 genes.
The model assigns no subsystems; reactions are grouped by the KEGG pathway of their KEGG reaction, so a group may be only a fragment of its pathway. Arrows are two-way because the pipeline did not curate directions.

- H2O + L-cystathionine dizwitterion <=> homocysteine zwitterion + L-serine in the intracellular. L-serine hydro-lyase (adding homocysteine; L-cystathionine-forming) (EC 4.2.1.22), encoded by MYCGRDRAFT_104476.
- homocysteine zwitterion + betaine <=> N,N-dimethylglycine zwitterion + L-methionine zwitterion in the intracellular. Trimethylaminoacetate:L-homosysteine S-methyltransferase (EC 2.1.1.5), encoded by MYCGRDRAFT_106395.
- L-serine + glyoxylate <=> glycine + 3-hydroxypyruvate in the intracellular. L-Serine:glyoxylate aminotransferase (EC 2.6.1.45), encoded by MYCGRDRAFT_106396 or MYCGRDRAFT_72901 or MYCGRDRAFT_82700.
- glycine + acetaldehyde <=> L-allothreonine zwitterion in the intracellular. L-Allothreonine acetaldehyde-lyase (EC 4.1.2.48, 4.1.2.49, 4.1.2.5), encoded by MYCGRDRAFT_66750.
- (6R)-5,10-methylenetetrahydrofolate + H2O + glycine <=> L-serine + (6S)-5,6,7,8-tetrahydrofolate in the intracellular. 5,10-Methylenetetrahydrofolate:glycine hydroxymethyltransferase (EC 2.1.2.1), encoded by MYCGRDRAFT_72901 or MYCGRDRAFT_82700 or MYCGRDRAFT_84158.
- pyruvate + L-serine <=> L-alanine zwitterion + 3-hydroxypyruvate in the intracellular. L-Serine:pyruvate aminotransferase (EC 2.6.1.51), encoded by MYCGRDRAFT_106396.
- H2O + O-phospho-L-serine <=> L-serine + phosphate in the intracellular. O-phospho-L-serine phosphohydrolase (EC 3.1.3.2, 3.1.3.26, 3.1.3.3, 3.1.3.8), encoded by MYCGRDRAFT_106539.
- NH4(+) + pyruvate <=> L-serine in the intracellular. L-serine ammonia-lyase (EC 4.2.1.13, 4.3.1.15, 4.3.1.17, 4.3.1.19), encoded by MYCGRDRAFT_33257 or MYCGRDRAFT_70685.
- H(+) + CMP + 3-sn-phosphatidyl-L-serine <=> a CDP-diacylglycerol + L-serine in the intracellular. CDP-diacylglycerol:L-serine 3-phosphatidyltransferase (EC 2.7.8.8), encoded by MYCGRDRAFT_111248.
- H2O + D-glyceraldehyde 3-phosphate + L-tryptophan zwitterion <=> L-serine + (1S,2R)-1-C-(indol-3-yl)glycerol 3-phosphate(2-) in the intracellular. L-serine hydro-lyase [adding 1-C-(indol-3-yl)glycerol 3-phosphate; L-tryptophan and glyceraldehyde-3-phosphate-forming] (EC 4.2.1.20), encoded by MYCGRDRAFT_102581.
- H2O + L-cysteine zwitterion <=> H(+) + L-serine + hydrogen sulfide in the intracellular. L-serine hydro-lyase (adding hydrogen sulfide, L-cysteine-forming) (EC 4.2.1.22, 4.4.1.1), encoded by MYCGRDRAFT_104476.
- NH4(+) + dihydrolipoylprotein + (6R)-5,10-methylenetetrahydrofolate <=> (6S)-5,6,7,8-tetrahydrofolate + S(8)-aminomethyldihydrolipoylprotein in the intracellular. S-aminomethyldihydrolipoylprotein:(6S)-tetrahydrofolate aminomethyltransferase (ammonia-forming) (EC 2.1.2.10), encoded by MYCGRDRAFT_84158 or MYCGRDRAFT_72901 or MYCGRDRAFT_82700.
- CO(2) + S(8)-aminomethyldihydrolipoylprotein <=> glycine + lipoylprotein in the intracellular. glycine:lipoylprotein oxidoreductase (decarboxylating and acceptor-aminomethylating) (EC 1.4.4.2), encoded by MYCGRDRAFT_69333.
- glycine + acetaldehyde <=> L-threonine zwitterion in the intracellular. L-threonine acetaldehyde-lyase (glycine-forming) (EC 4.1.2.48, 4.1.2.5), encoded by MYCGRDRAFT_66750.
- NH4(+) + 2-oxobutanoate <=> L-threonine zwitterion in the intracellular. L-threonine ammonia-lyase (2-oxobutanoate-forming) (EC 4.3.1.19), encoded by MYCGRDRAFT_33257 or MYCGRDRAFT_70685.
- O-phosphonato-L-homoserine(2-) + H2O <=> L-threonine zwitterion + phosphate in the intracellular. O-phospho-L-homoserine phosphate-lyase (adding water;L-threonine-forming) (EC 4.2.3.1, 4.2.99.2), encoded by MYCGRDRAFT_75758.
- H(+) + glycine + succinyl-CoA(5-) <=> CoA + CO(2) + 5-aminolevulinate in the intracellular. succinyl-CoA:glycine C-succinyltransferase (decarboxylating) (EC 2.3.1.37), encoded by ALS1 [MYCGRDRAFT_105601].
- 2-oxoglutarate + glycine <=> glyoxylate + L-glutamate in the intracellular. Glycine:2-oxoglutarate aminotransferase (EC 2.6.1.4, 2.6.1.44), encoded by MYCGRDRAFT_106396.
- 2-oxoglutarate + O-phospho-L-serine <=> 3-phospho-hydroxypyruvate + L-glutamate in the intracellular. 3-Phosphoserine:2-oxoglutarate aminotransferase (EC 2.6.1.52), encoded by MYCGRDRAFT_55454.
- H(+) + NADH(2-) + 3-phospho-hydroxypyruvate <=> 3-phospho-D-glycerate + NAD(+) in the intracellular. 3-Phospho-D-glycerate:NAD+ 2-oxidoreductase (EC 1.1.1.95), encoded by MYCGRDRAFT_105609 or MYCGRDRAFT_66656.
- 3-phospho-D-glycerate <=> 2-phospho-D-glycerate in the intracellular. 2-Phospho-D-glycerate 2,3-phosphomutase (EC 5.4.2.1, 5.4.2.4), encoded by MYCGRDRAFT_40947 or MYCGRDRAFT_65395 or GPM2 [MYCGRDRAFT_76815].
- H(+) + 3-phospho-D-glycerate + ADP <=> D-glycerate + ATP in the intracellular. ATP:(R)-glycerate 3-phosphotransferase (EC 2.7.1.31), encoded by MYCGRDRAFT_31557.
- H(+) + NADH(2-) + L-aspartate 4-semialdehyde <=> L-homoserine zwitterion + NAD(+) in the intracellular. L-Homoserine:NAD+ oxidoreductase (EC 1.1.1.3), encoded by MYCGRDRAFT_103255.
- H(+) + L-aspartate 4-semialdehyde + NADPH <=> L-homoserine zwitterion + NADP(+) in the intracellular. L-homoserine:NADP+ oxidoreductase (EC 1.1.1.3), encoded by MYCGRDRAFT_103255.
- H(+) + 4-phosphonato-L-aspartic acid(2-) + NADPH <=> L-aspartate 4-semialdehyde + NADP(+) + phosphate in the intracellular. L-Aspartate-4-semialdehyde:NADP+ oxidoreductase (phosphorylating) (EC 1.2.1.11), encoded by MYCGRDRAFT_64704.
- H(+) + NADH(2-) + lipoylprotein <=> dihydrolipoylprotein + NAD(+) in the intracellular. dihydrolipoylprotein:NAD+ oxidoreductase (EC 1.8.1.4), encoded by LPD1 [MYCGRDRAFT_73364].
- H2O + 2 ferricytochrome c + glycine <=> 2 H(+) + NH4(+) + 2 ferrocytochrome c + glyoxylate in the intracellular. Glycine:ferricytochrome-c oxidoreductase (deaminating) (EC 1.4.2.1), encoded by MYCGRDRAFT_106396.
- H2O + glycine + dioxygen <=> NH4(+) + hydrogen peroxide + glyoxylate in the intracellular. glycine:oxygen oxidoreductase (deaminating) (EC 1.4.3.19, 1.4.3.3), encoded by MYCGRDRAFT_106396.
- NH4(+) + hydrogen peroxide + methylglyoxal <=> ammonioacetone + H2O + dioxygen in the intracellular. aminoacetone:oxygen oxidoreductase(deaminating) (EC 1.4.3.21, 1.4.3.4), encoded by MYCGRDRAFT_48401 or MYCGRDRAFT_88816 or MYCGRDRAFT_100462 or MYCGRDRAFT_100872 or MYCGRDRAFT_73347.
- ATP + L-aspartate(1-) <=> 4-phosphonato-L-aspartic acid(2-) + ADP in the intracellular. ATP:L-aspartate 4-phosphotransferase (EC 2.7.2.4), encoded by MYCGRDRAFT_75050.

Genes: MYCGRDRAFT_40947, MYCGRDRAFT_65395, GPM2, MYCGRDRAFT_31557, MYCGRDRAFT_106396, MYCGRDRAFT_72901, MYCGRDRAFT_82700, MYCGRDRAFT_105609, MYCGRDRAFT_66656, MYCGRDRAFT_104476, MYCGRDRAFT_66750, MYCGRDRAFT_75050, MYCGRDRAFT_55454, MYCGRDRAFT_106539, MYCGRDRAFT_84158, MYCGRDRAFT_33257, MYCGRDRAFT_70685, MYCGRDRAFT_75758, MYCGRDRAFT_64704, MYCGRDRAFT_69333, ALS1, MYCGRDRAFT_103255, MYCGRDRAFT_48401, MYCGRDRAFT_88816, MYCGRDRAFT_100462, MYCGRDRAFT_100872, MYCGRDRAFT_73347, LPD1, MYCGRDRAFT_111248, MYCGRDRAFT_102581, MYCGRDRAFT_106395